Protoporphyrin-IX biosynthesis in Letharia lupina

Class: Porphyrin-containing compound metabolism. Proteins placed by automatic annotation (unreviewed entries).

Sub-pathway: 5-aminolevulinate from glycine
Step 1 of 1: 5-aminolevulinate synthase (EC 2.3.1.37). Genes: HO133_000481 (A0A8H6FDA7)
  succinyl-CoA + glycine + H(+) = 5-aminolevulinate + CO2 + CoA [RHEA:12921]

Sub-pathway: coproporphyrinogen-III from 5-aminolevulinate
Step 1 of 4: porphobilinogen synthase (EC 4.2.1.24). Genes: HO133_010739 (A0A8H6FDB3)
  2 5-aminolevulinate = porphobilinogen + 2 H2O + H(+) [RHEA:24064]
Step 4 of 4: uroporphyrinogen decarboxylase (EC 4.1.1.37). Genes: HO133_004434 (A0A8H6FKA4)
  uroporphyrinogen III + 4 H(+) = coproporphyrinogen III + 4 CO2 [RHEA:19865]
  uroporphyrinogen I + 4 H(+) = coproporphyrinogen I + 4 CO2 [RHEA:31239]

Sub-pathway: protoporphyrin-IX from protoporphyrinogen-IX
Step 1 of 1: protoporphyrinogen oxidase (EC 1.3.3.4). Genes: HO133_008042 (A0A8H6CRM4)
  protoporphyrinogen IX + 3 O2 = protoporphyrin IX + 3 H2O2 [RHEA:25576]

Not placed at a step:
Other members. Genes: HO133_001443 (A0A8H6CF37), HO133_005799 (A0A8H6F7V4), HO133_003593 (A0A8H6F9L2)
